Organism: Anoxybacillus ayderensis. Proteins placed by automatic annotation (unreviewed entries).

Sub-pathway: L-threonine from L-aspartate
Step 1 of 5: aspartate kinase (EC 2.7.2.4). Genes: JV16_01790 (A0A0D0G6P5), JV16_00281 (A0A0D0H3C4)
  L-aspartate + ATP = 4-phospho-L-aspartate + ADP [RHEA:23776]
Step 2 of 5: aspartate-semialdehyde dehydrogenase (EC 1.2.1.11). Genes: asd (JV16_00280, A0A0D0GBH5)
  L-aspartate 4-semialdehyde + phosphate + NADP(+) = 4-phospho-L-aspartate + NADPH + H(+) [RHEA:24284]
Step 3 of 5: homoserine dehydrogenase (EC 1.1.1.3). Genes: JV16_01693 (A0A0D0HM07)
  L-homoserine + NADP(+) = L-aspartate 4-semialdehyde + NADPH + H(+) [RHEA:15761]
Step 4 of 5: homoserine kinase (EC 2.7.1.39). Genes: thrB (JV16_01695, A0A0D0GZA6)
  L-homoserine + ATP = O-phospho-L-homoserine + ADP + H(+) [RHEA:13985]
Step 5 of 5: threonine synthase (EC 4.2.3.1). Genes: JV16_01694 (A0A0D0G724)
  O-phospho-L-homoserine + H2O = L-threonine + phosphate [RHEA:10840]

Pathway: L-threonine biosynthesis (amino-acid biosynthesis) in Anoxybacillus ayderensis.
